A KEGG organism pathway
Organism: Branchiostoma belcheri (Belcher's lancelet) (Eukaryotes > Animals > other Chordates > Cephalochordates)
Derived from the reference map by orthology, which does not show that the pathway is active here.

[Genes]
  109479006: DNA polymerase epsilon subunit 1 [K02324; EC 2.7.7.7]
  109472238: DNA polymerase epsilon subunit 2 [K02325; EC 2.7.7.7]
  109463896: DNA polymerase epsilon subunit 3-like [K02326; EC 2.7.7.7]
  109475474: DNA polymerase delta subunit 1 [K02327; EC 2.7.7.7]
  109483591: DNA polymerase delta subunit 2 [K02328]
  109478764: DNA polymerase beta [K02330; EC 2.7.7.7, 4.2.99.-]
  109462479: DNA polymerase gamma 1 [K02332; EC 2.7.7.7]
  109481549: DNA polymerase gamma 2 [K02333]
  109477914: DNA polymerase delta subunit 3 [K03504]
  109485732: DNA polymerase delta subunit 4 [K03505]
  109476141: DNA polymerase epsilon subunit 4 [K03506; EC 2.7.7.7]
  109471593: DNA polymerase lambda [K03512; EC 2.7.7.7, 4.2.99.-]
  109476031: A/G-specific adenine glycosylase [K03575; EC 3.2.2.31]
  109474315: uncharacterized protein LOC109474315 [K03648; EC 3.2.2.27]
  109485258: uracil-DNA glycosylase-like [K03648; EC 3.2.2.27]
  109463271: DNA-3-methyladenine glycosylase [K03652; EC 3.2.2.21]
  109484462: N-glycosylase/DNA lyase [K03660; EC 3.2.2.-, 4.2.99.18]
  109473523: flap endonuclease-1 [K04799; EC 3.1.-.-]
  109466845: poly(ADP-ribose) glycohydrolase [K07759; EC 3.2.1.143]
  109462456: endonuclease VIII-like 1 [K10567; EC 3.2.2.-, 4.2.99.18]
  109470562: endonuclease VIII-like 3 [K10569; EC 3.2.2.-, 4.2.99.18]
  109461724: DNA ligase 1 [K10747; EC 6.5.1.1, 6.5.1.6, 6.5.1.7]
  109476388: replication factor C subunit 1 [K10754]
  109463977: replication factor C subunit 4-like [K10755]
  109467867: replication factor C subunit 2-like [K10755]
  109468862: replication factor C subunit 5-like [K10756]
  109487720: replication factor C subunit 3-like [K10756]
  109487420: AP endonuclease 1 [K10771; EC 3.1.11.2]
  109485280: endonuclease III [K10773; EC 3.2.2.-, 4.2.99.18]
  109470071: DNA ligase 3 [K10776; EC 6.5.1.1]
  109462584: poly [ADP-ribose] polymerase 2-like [K10798, K28005; EC 2.4.2.-, 2.4.2.30]
  109477459: poly [ADP-ribose] polymerase 3-like [K10798; EC 2.4.2.-]
  109479438: poly [ADP-ribose] polymerase 4-like [K10798; EC 2.4.2.-]
  109482810: DNA-repair protein XRCC1 [K10803]
  109474972: tyrosyl-DNA phosphodiesterase 1 [K10862; EC 3.1.4.-]
  109477827: aprataxin [K10863; EC 3.6.1.70, 3.6.1.71, 3.6.1.72]
  109474305: poly(ADP-ribose) glycohydrolase ARH3 [K11687; EC 3.2.1.143]
  109462309: thymine-DNA glycosylase [K20813; EC 3.2.2.29]
  109465748: poly [ADP-ribose] polymerase 1-like isoform X1 [K24070; EC 2.4.2.30]

The pathway described above: Base excision repair - Branchiostoma belcheri (Belcher's lancelet)
KEGG pathway bbel03410
Class: Genetic Information Processing > Replication and repair
